One subsystem of EMBL GEMs Bacillus alkalinitrilicus DSM 22532, a genome-scale metabolic model of Bacillus alkalinitrilicus DSM 22532: 10 reactions and 7 genes.
The model file names no subsystems; reactions are grouped by the subsystem or pathway that their identifiers have in BiGG, VMH, KEGG or MetaCyc, so a group may be only a fragment of its pathway.

- Calcium [cytosol] + Sodium [periplasm] <=> Sodium [cytosol] + Calcium [periplasm]. Calcium / sodium antiporter (1:1), encoded by WP_078427767.1.
- Cadmium [periplasm] => Cadmium [cytosol]. Cadmium (+2) transport in via permease (no H+), no gene assigned.
- H+ [cytosol] + 2 Chloride [periplasm] => 2 Chloride [cytosol] + H+ [periplasm]. Chloride transport out via proton antiport (2:1) (periplasm), encoded by WP_078427304.1.
- ATP [cytosol] + H2O [cytosol] + Fe2+ [periplasm] => ADP [cytosol] + Fe2+ [cytosol] + H+ [cytosol] + Phosphate [cytosol]. Iron (II) transport via ABC system (periplasm), encoded by WP_078427673.1 or WP_078428990.1.
- ATP [cytosol] + H2O [cytosol] + Magnesium [periplasm] => ADP [cytosol] + H+ [cytosol] + Magnesium [cytosol] + Phosphate [cytosol]. Magnesium (Mg+2) ABC transporter (ubtake, periplasm) (EC 3.6.3.2), encoded by WP_078430260.1.
- ATP [cytosol] + H2O [cytosol] + Molybdate [periplasm] => ADP [cytosol] + H+ [cytosol] + Molybdate [cytosol] + Phosphate [cytosol]. Molybdate transport via ABC system (periplasm) (EC 3.6.3.29), no gene assigned.
- Sodium [cytosol] + H+ [periplasm] => H+ [cytosol] + Sodium [periplasm]. Sodium transport out via proton antiport (cytoplasm to periplasm), encoded by WP_078430970.1.
- Ammonium [periplasm] <=> Ammonium [cytosol]. Ammonia reversible transport (periplasm), spontaneous (no gene).
- Nitrite [cytosol] + Nitrate [periplasm] => Nitrate [cytosol] + Nitrite [periplasm]. Nitrate transport in via nitrite antiport (periplasm), encoded by WP_078428338.1.
- H+ [periplasm] + Sulfate [periplasm] => H+ [cytosol] + Sulfate [cytosol]. Sulfate transport in via proton symport (periplasm to cytoplasm), no gene assigned.

Genes: WP_078427767.1, WP_078427304.1, WP_078427673.1, WP_078428990.1, WP_078430260.1, WP_078430970.1, WP_078428338.1

Subsystem: Inorganic Ion Transport and Metabolism